Small interfering RNA (siRNA) biogenesis

Organism: Schizosaccharomyces pombe
Source: Reactome R-SPO-426486; GO: siRNA processing (GO:0030422)

Inferred computationally, by protein orthology, from the curated human pathway; names of forms and residue numbers follow that pathway's proteins.

Parent pathway: Gene Silencing by RNA

References, PMID: 15741316, 24388755, 19165215, 23511973, 19239886

Steps (the source gives no order; links and order are inferred where one step's product is used by another):

Reaction 1: AGO2 cleaves passenger strand of duplex siRNA
AGO2:duplex siRNA => AGO2:cleaved duplex siRNA
Takes place in: cytosol
Enzyme or catalyst: AGO2:duplex siRNA, RNA endonuclease activity
Where:
  AGO2:duplex siRNA = complex of ago1, duplex siRNA
  AGO2:cleaved duplex siRNA = complex of ago1, duplex siRNA with cleaved passenger strand
References, PMID: 18782830, 19966796, 21552258, 18842624, 15284456, 17932509, 16271386, 19401777, 22106413, 17531811
Next: step 2

Reaction 2: C3PO hydrolyzes cleaved passenger strand
AGO2:cleaved duplex siRNA => AGO2:siRNA
Takes place in: cytosol
Enzyme or catalyst: C3PO, RNA endonuclease activity
Where:
  AGO2:siRNA = complex of siRNA, ago1
  C3PO = complex of 6 tsn1, 2 TSNAX (tfx1)
References, PMID: 18782830, 19966796, 21552258, 18842624, 15284456, 17932509, 16271386, 19401777, 22106413, 17531811
Leads on, in another pathway, to: Endonucleolytic RISC hydrolyzes target RNAs (in Post-transcriptional silencing by small RNAs)

Genes (3): ago1, tfx1, tsn1